Organism: Heyndrickxia camelliae. Proteins placed by automatic annotation (unreviewed entries).

Member: N-acetylmuramic acid 6-phosphate etherase (EC 4.2.1.126). Genes: murQ (CWO92_12010, A0A2N3LJN7)
  N-acetyl-D-muramate 6-phosphate + H2O = N-acetyl-D-glucosamine 6-phosphate + (R)-lactate [RHEA:26410]

Pathway: N-acetylmuramate degradation (amino-sugar metabolism) in Heyndrickxia camelliae.
